# Protein export - Luteimonas chenhongjianii
KEGG pathway lum03060
Organism: Luteimonas chenhongjianii (Prokaryotes > Bacteria > other Gammaproteobacteria > Luteimonas)
Derived from the reference map by orthology, which does not show that the pathway is active here.
Only part of this genome's gene assignments is listed here.
Class: Genetic Information Processing > Folding, sorting and degradation

[Genes]
  ffs (CNR27_07840): signal recognition particle 4.5S RNA [K01983]
  CNR27_02305: protein-export chaperone SecB [K03071]
  secD (CNR27_06520): preprotein translocase subunit SecD [K03072]
  secE (CNR27_06130): preprotein translocase subunit SecE [K03073]
  secF (CNR27_06525): preprotein translocase subunit SecF [K03074]
  lepB (CNR27_05630): signal peptidase I [K03100; EC 3.4.21.89]
  lepB (CNR27_10820): signal peptidase I [K03100; EC 3.4.21.89]
  CNR27_13260: signal recognition particle-docking protein FtsY [K03110]
  tatB (CNR27_01810): sec-independent protein translocase protein TatB [K03117]
  tatC (CNR27_01815): sec-independent protein translocase protein TatC [K03118]
